Pentose and glucuronate interconversions - Ptychodera flava
KEGG pathway pfll00040
Organism: Ptychodera flava (Eukaryotes > Animals > other Deuterostomes > Hemichordates)
The steps and any description are KEGG's general ones. This genome's genes are matched to them by orthology.
Class: Metabolism > Carbohydrate metabolism

Glucuronate pathway (uronate pathway) (module M00014, complete in this genome)
1) UDP-glucose <=> UDP-glucuronate. UDP-glucose + H2O + 2 NAD+ <=> UDP-glucuronate + 2 NADH + 2 H+ (R00286, EC 1.1.1.22). Catalysed by UDPglucose 6-dehydrogenase: 139121220, 139121222.
2) UDP-glucuronate <=> beta-D-Glucuronoside. UDP-glucuronate + ROH <=> UDP + beta-D-Glucuronoside (R01383, EC 2.4.1.17). Catalysed by glucuronosyltransferase: 139114756, 139115593, 139118597, 139118618, 139118619, 139118756, 139123059, 139131464, 139132232, 139144643, 139146958, 139147192, 139147464, 139152724.
3) beta-D-Glucuronoside => D-Glucuronate. H2O + beta-D-Glucuronoside <=> D-Glucuronate + Alcohol (R01478, EC 3.2.1.31). Catalysed by beta-glucuronidase: 139145694, 139145695.
4) D-Glucuronate <=> L-Gulonate. L-Gulonate + NADP+ <=> D-Glucuronate + NADPH + H+ (R01481, EC 1.1.1.2). Catalysed by alcohol dehydrogenase (NADP+): 139138328, 139138333, 139138724, 139138735.
5) L-Gulonate <=> 3-Dehydro-L-gulonate. L-Gulonate + NAD+ <=> 3-Dehydro-L-gulonate + NADH + H+ (R02640, EC 1.1.1.45). Catalysed by L-gulonate 3-dehydrogenase: 139141609, 139142509.
6) 3-Dehydro-L-gulonate <=> L-Xylulose. Reaction R01905. No gene is listed for this step.
7) L-Xylulose <=> Xylitol. Xylitol + NADP+ <=> L-Xylulose + NADPH + H+ (R01904, EC 1.1.1.10). Catalysed by L-xylulose reductase: 139152009, 139152010, 139152011.
8) Xylitol <=> D-Xylulose. Xylitol + NAD+ <=> D-Xylulose + NADH + H+ (R01896, EC 1.1.1.14). Catalysed by L-iditol 2-dehydrogenase: 139121736, 139142203.
9) D-Xylulose <=> D-Xylulose 5-phosphate. ATP + D-Xylulose <=> ADP + D-Xylulose 5-phosphate (R01639, EC 2.7.1.17). Catalysed by xylulokinase: 139124006.

Further reactions
D-Glucose 1-phosphate => UDP-glucose. UTP + D-Glucose 1-phosphate <=> Diphosphate + UDP-glucose (R00289, EC 2.7.7.9). Catalysed by UTP--glucose-1-phosphate uridylyltransferase: 139148870, 139148917.
Xylitol <=> D-Xylose. Xylitol + NADP+ <=> D-Xylose + NADPH + H+ (R01431, EC 1.1.1.21). Catalysed by aldehyde reductase: 139114947, 139114956, 139114968, 139119618, 139119965, 139119966, 139119968, 139119969, 139120490, 139120491, 139129667, 139134850, 139135619.
D-Xylose => D-Xylonolactone. D-Xylose + NADP+ <=> D-Xylonolactone + NADPH + H+ (R01430, EC 1.1.1.179). Catalysed by dihydrodiol dehydrogenase / D-xylose 1-dehydrogenase (NADP): 139140780, 139147302.
D-Xylose <=> D-Xylulose (R01432, EC 5.3.1.5). Catalysed by xylose isomerase: 139133911.
D-Ribulose 5-phosphate <=> D-Xylulose 5-phosphate (R01529, EC 5.1.3.1). Catalysed by ribulose-phosphate 3-epimerase: 139124446.
D-Ribulose <=> D-Ribulose 5-phosphate. ATP + D-Ribulose <=> ADP + D-Ribulose 5-phosphate (R01526, EC 2.7.1.47). Catalysed by D-ribulokinase: 139140816.
L-Arabitol <=> L-Arabinose. L-Arabitol + NAD+ <=> L-Arabinose + NADH + H+ (R01758, EC 1.1.1.21). Catalysed by aldehyde reductase: 139114947, 139114956, 139114968, 139119618, 139119965, 139119966, 139119968, 139119969, 139120490, 139120491, 139129667, 139134850, 139135619.
L-Arabitol <=> L-Arabinose. L-Arabitol + NADP+ <=> L-Arabinose + NADPH + H+ (R01759, EC 1.1.1.21). Catalysed by aldehyde reductase: 139114947, 139114956, 139114968, 139119618, 139119965, 139119966, 139119968, 139119969, 139120490, 139120491, 139129667, 139134850, 139135619.
D-Ribitol 5-phosphate <=> CDP-ribitol. CTP + D-Ribitol 5-phosphate <=> Diphosphate + CDP-ribitol (R02921, EC 2.7.7.40). Catalysed by D-ribitol-5-phosphate cytidylyltransferase: 139117357.

Other genes on the map
139141129

Modules complete in this genome
Ascorbate biosynthesis, animals, glucose-1P => ascorbate (M00129)
Glucuronate pathway (uronate pathway) (M00014)
